Pathway: FoxO signaling pathway - Gymnogyps californianus (California condor)
KEGG pathway gcl04068
Organism: Gymnogyps californianus (California condor) (Eukaryotes > Animals > Birds > Accipitriformes)
Derived from the reference map by orthology, which does not show that the pathway is active here.
Class: Environmental Information Processing > Signal transduction

Interactions and regulation (reference wiring, genes placed by orthology)
* Key: -> activation, -| inhibition, => induced expression, =| repressed expression, --- binding, -+- dissociation, ..> indirect effect, -/- lost interaction, ... state change.
* TGFB1/TGFB2/TGFB3 -> TGFBR1/TGFBR2/127018314 [TGFBR2]
* TGFBR1/TGFBR2/127018314 [TGFBR2] -> SMAD3
* ADP -> STK11
* STK11 -> PRKAA2 group (PRKAA2, PRKAA1, PRKAB2, PRKAB1, PRKAG3, PRKAG2); FOXO1 group (FOXO1, FOXO3, FOXO4, 127025149 [FOXO6]) (phosphorylation)
* PRKAA2 group -> FOXO1 group (phosphorylation)
* AMP -> STK11
* SMAD4 -> SMAD3
* MAPK10/MAPK8/MAPK9 -> FOXO1 group (phosphorylation)
* STK4 -> FOXO1 group (phosphorylation)
* NLK -| FOXO1 group (phosphorylation)
* IGF1 -> IGF1R
* IGF1R -> IRS1/IRS4/IRS2
* IRS1/IRS4/IRS2 -> PIK3CA group (PIK3CA, PIK3CB, PIK3CD, PIK3R3, PIK3R2, PIK3R1, 127027915 [PIK3R1_2_3])
* PIK3CA group -> Phosphatidylinositol-3,4,5-trisphosphate
* Phosphatidylinositol-3,4,5-trisphosphate -> PDPK1
* PDPK1 -> CHUK/IKBKB; AKT3/AKT1; SGK1/SGK2/SGK3 (phosphorylation)
* SGK1/SGK2/SGK3 -| FOXO1 group (phosphorylation)
* AKT3/AKT1 -> CHUK/IKBKB (phosphorylation)
* AKT3/AKT1 -| FOXO1 group (phosphorylation)
* CHUK/IKBKB -| FOXO1 group (phosphorylation)
* CHUK/IKBKB -| PTEN
* PTEN -| Phosphatidylinositol-3,4,5-trisphosphate (dephosphorylation)
* INS -> INSR
* INSR -> IRS1/IRS4/IRS2
* SETD7 -| FOXO1 group (methylation)
* L-Glutamate -> GRM1
* GRM1 --- HOMER2 group (HOMER2, HOMER3, HOMER1, 127028687 [HOMER])
* HOMER2 group -> PIK3CA group (indirect effect)
* CSNK1E -> FOXO1 group (phosphorylation)
* MAPK11/MAPK13/MAPK14 -> FOXO1 group (phosphorylation)
* USP7 -| FOXO1 group
* FOXO1 group => CCNB2/CCNB3; CCND1/CCND2; CCNG2; 127027235 [CDKN2B]/127027236 [CDKN2B]; CDKN1A/127028134 [CDKN1A]; CDKN1B; RBL2; PLK1 group (PLK1, PLK2, PLK3, PLK4, 127028584 [PLK2]); GADD45A/GADD45G; FASLG; BCL2L11; TNFSF10; BCL6; BNIP3; ATG12; GABARAPL2/GABARAPL1; CAT; SOD2; ATM; PCK1; G6PC2/G6PC3/G6PC1; IL7R; KLF2; S1PR1/S1PR4; RAG1/RAG2; FBXO32/FBXO25
* EGF -> EGFR
* EGFR -> GRB2
* GRB2 -> SOS1/SOS2
* SOS1/SOS2 -> HRAS/KRAS/NRAS
* HRAS/KRAS/NRAS -> BRAF/RAF1
* BRAF/RAF1 -> MAP2K1/MAP2K2 (phosphorylation)
* MAP2K1/MAP2K2 -> MAPK1 (phosphorylation)
* MAPK1 -| FOXO1 group (phosphorylation)

Genes
* TGFB1 (127028058): transforming growth factor beta-1 proprotein [K13375]
* TGFB2 (127014818): transforming growth factor beta-2 proprotein isoform X1 [K13376]
* TGFB3 (127017011): LOW QUALITY PROTEIN: transforming growth factor beta-3 proprotein [K13377]
* TGFBR1 (127029943): TGF-beta receptor type-1 isoform X1 [K04674; EC 2.7.11.30]
* TGFBR2 (127012761): TGF-beta receptor type-2 [K04388; EC 2.7.11.30]
* 127018314: TGF-beta receptor type-2-like [K04388; EC 2.7.11.30]
* SMAD4 (127027857): mothers against decapentaplegic homolog 4 isoform X1 [K04501]
* SMAD3 (127020450): mothers against decapentaplegic homolog 3 isoform X1 [K23605]
* STK11 (127025687): serine/threonine-protein kinase STK11 [K07298; EC 2.7.11.1]
* PRKAA2 (127019155): 5'-AMP-activated protein kinase catalytic subunit alpha-2 [K07198; EC 2.7.11.31]
* PRKAA1 (127027368): 5'-AMP-activated protein kinase catalytic subunit alpha-1 isoform X1 [K07198; EC 2.7.11.31]
* PRKAB2 (127019203): 5'-AMP-activated protein kinase subunit beta-2 isoform X1 [K07199]
* PRKAB1 (127022798): 5'-AMP-activated protein kinase subunit beta-1 [K07199]
* PRKAG3 (127018338): 5'-AMP-activated protein kinase subunit gamma-3 isoform X1 [K07200]
* PRKAG2 (127029984): 5'-AMP-activated protein kinase subunit gamma-2 isoform X1 [K07200]
* NLK (127024618): serine/threonine-protein kinase NLK [K04468; EC 2.7.11.24]
* SKP2 (127027325): S-phase kinase-associated protein 2 [K03875]
* MDM2 (127023957): E3 ubiquitin-protein ligase Mdm2 isoform X1 [K06643; EC 2.3.2.27]
* SETD7 (127015791): histone-lysine N-methyltransferase SETD7 [K11431; EC 2.1.1.364]
* CREBBP (127022661): CREB-binding protein isoform X1 [K04498; EC 2.3.1.48]
* EP300 (127029638): histone acetyltransferase p300 isoform X1 [K04498; EC 2.3.1.48]
* SIRT1 (127017524): NAD-dependent protein deacetylase sirtuin-1 [K11411; EC 2.3.1.286]
* USP7 (127022203): ubiquitin carboxyl-terminal hydrolase 7 [K11838; EC 3.4.19.12]
* MAPK10 (127015438): mitogen-activated protein kinase 10 isoform X1 [K04440; EC 2.7.11.24]
* MAPK8 (127017578): mitogen-activated protein kinase 8 isoform X1 [K04440; EC 2.7.11.24]
* MAPK9 (127022185): mitogen-activated protein kinase 9 isoform X1 [K04440; EC 2.7.11.24]
* STK4 (127023236): serine/threonine-protein kinase 4 [K04411]
* IGF1 (127023592): insulin-like growth factor I [K05459]
* IGF1R (127020876): insulin-like growth factor 1 receptor isoform X1 [K05087; EC 2.7.10.1]
* INS (127017343): insulin [K04526]
* INSR (127025531): insulin receptor [K04527; EC 2.7.10.1]
* IRS1 (127020000): insulin receptor substrate 1 [K16172]
* IRS4 (127019516): LOW QUALITY PROTEIN: insulin receptor substrate 4 [K07187]
* IRS2 (127022371): LOW QUALITY PROTEIN: insulin receptor substrate 2 [K07187]
* PIK3CA (127020225): phosphatidylinositol 4,5-bisphosphate 3-kinase catalytic subunit alpha isoform [K00922; EC 2.7.1.153]
* PIK3CB (127020286): phosphatidylinositol 4,5-bisphosphate 3-kinase catalytic subunit beta isoform [K00922; EC 2.7.1.153]
* PIK3CD (127024702): phosphatidylinositol 4,5-bisphosphate 3-kinase catalytic subunit delta isoform [K00922; EC 2.7.1.153]
* PIK3R3 (127018859): phosphatidylinositol 3-kinase regulatory subunit gamma isoform X1 [K02649]
* PIK3R2 (127025626): phosphatidylinositol 3-kinase regulatory subunit beta [K02649]
* PIK3R1 (127027101): phosphatidylinositol 3-kinase regulatory subunit alpha isoform X1 [K02649]
* 127027915: phosphatidylinositol 3-kinase regulatory subunit alpha-like isoform X1 [K02649]
* PDPK1 (127022208): 3-phosphoinositide-dependent protein kinase 1 [K06276; EC 2.7.11.1]
* CHUK (127017902): inhibitor of nuclear factor kappa-B kinase subunit alpha [K04467; EC 2.7.11.10]
* IKBKB (127025388): inhibitor of nuclear factor kappa-B kinase subunit beta isoform X1 [K07209; EC 2.7.11.10]
* PTEN (127017604): phosphatidylinositol 3,4,5-trisphosphate 3-phosphatase and dual-specificity protein phosphatase PTEN [K01110; EC 3.1.3.16, 3.1.3.48, 3.1.3.67]
* AKT3 (127014696): RAC-gamma serine/threonine-protein kinase [K04456; EC 2.7.11.1]
* AKT1 (127016681): RAC-alpha serine/threonine-protein kinase isoform X1 [K04456; EC 2.7.11.1]
* SGK1 (127013998): serine/threonine-protein kinase Sgk1 isoform X1 [K13302; EC 2.7.11.1]
* SGK2 (127023160): serine/threonine-protein kinase Sgk2 isoform X1 [K13303; EC 2.7.11.1]
* SGK3 (127013009): serine/threonine-protein kinase Sgk3 isoform X1 [K13304; EC 2.7.11.1]
* FOXO1 (127025255): forkhead box protein O1 [K07201]
* FOXO3 (127014848): forkhead box protein O3 [K09408]
* FOXO4 (127019523): LOW QUALITY PROTEIN: forkhead box protein O4 [K12358]
* 127025149: LOW QUALITY PROTEIN: forkhead box protein O3-like [K17847]
* GRM1 (127014508): LOW QUALITY PROTEIN: metabotropic glutamate receptor 1 [K04603]
* HOMER2 (127020486): homer protein homolog 2 [K15010]
* HOMER3 (127025439): homer protein homolog 3 isoform X1 [K15010]
* HOMER1 (127027461): homer protein homolog 1 [K15010]
* 127028687: homer protein homolog 1-like [K15010]
* CSNK1E (127029716): casein kinase I [K08960; EC 2.7.11.1]
* IL6 (127013522): interleukin-6 [K05405]
* IL10 (127026313): interleukin-10 [K05443]
* EGF (127015786): pro-epidermal growth factor [K04357]
* EGFR (127029897): epidermal growth factor receptor isoform X1 [K04361; EC 2.7.10.1]
* GRB2 (127024217): growth factor receptor-bound protein 2 [K04364]
* SOS1 (127014152): son of sevenless homolog 1 isoform X1 [K03099]
* SOS2 (127016829): son of sevenless homolog 2 isoform X1 [K03099]
* HRAS (127016479): GTPase HRas [K02833]
* KRAS (127028489): GTPase KRas isoform X1 [K07827]
* NRAS (127026157): GTPase NRas [K07828]
* BRAF (127014379): serine/threonine-protein kinase B-raf isoform X1 [K04365; EC 2.7.11.1]
* RAF1 (127021590): RAF proto-oncogene serine/threonine-protein kinase isoform X1 [K04366; EC 2.7.11.1]
* MAP2K1 (127020580): dual specificity mitogen-activated protein kinase kinase 1 [K04368; EC 2.7.12.2]
* MAP2K2 (127025478): dual specificity mitogen-activated protein kinase kinase 2 [K04369; EC 2.7.12.2]
* MAPK1 (127022713): mitogen-activated protein kinase 1 [K04371; EC 2.7.11.24]
* MAPK11 (127022393): mitogen-activated protein kinase 11 isoform X1 [K04441; EC 2.7.11.24]
* MAPK13 (127026124): mitogen-activated protein kinase 13 isoform X1 [K04441; EC 2.7.11.24]
* MAPK14 (127026219): mitogen-activated protein kinase 14 isoform X1 [K04441; EC 2.7.11.24]
* FOXG1 (127017283): forkhead box protein G1 [K09385]
* CCNB2 (127020482): G2/mitotic-specific cyclin-B2 [K21770]
* CCNB3 (127019674): G2/mitotic-specific cyclin-B3 isoform X1 [K21771]
* CCND1 (127017416): G1/S-specific cyclin-D1 [K04503]
* CCND2 (127016274): G1/S-specific cyclin-D2 [K10151]
* CCNG2 (127015972): cyclin-G2 [K10146]
* 127027235: cyclin-dependent kinase 4 inhibitor B-like [K04685]
* 127027236: cyclin-dependent kinase 4 inhibitor B-like [K04685]
* CDKN1A (127026199): cyclin-dependent kinase inhibitor 1 isoform X1 [K06625]
* 127028134: LOW QUALITY PROTEIN: cyclin-dependent kinase inhibitor 1-like [K06625]
* CDKN1B (127027566): cyclin-dependent kinase inhibitor 1B [K06624]
* RBL2 (127020946): retinoblastoma-like protein 2 [K16332]
* PLK1 (127022295): serine/threonine-protein kinase PLK1 [K06631; EC 2.7.11.21]
* PLK2 (127027474): serine/threonine-protein kinase PLK2 [K08861; EC 2.7.11.21]
* 127028584: serine/threonine-protein kinase PLK2-like [K08861; EC 2.7.11.21]
* PLK3 (127018954): serine/threonine-protein kinase PLK3 isoform X1 [K08862; EC 2.7.11.21]
* PLK4 (127015649): serine/threonine-protein kinase PLK4 [K08863; EC 2.7.11.21]
* GADD45A (127019180): growth arrest and DNA damage-inducible protein GADD45 alpha [K04402]
* GADD45G (127027416): growth arrest and DNA damage-inducible protein GADD45 gamma isoform X1 [K04402]
* FASLG (127019368): tumor necrosis factor ligand superfamily member 6 [K04389]
* BCL2L11 (127014408): bcl-2-like protein 11 isoform X1 [K16341]
* TNFSF10 (127019986): tumor necrosis factor ligand superfamily member 10 isoform X1 [K04721]
* BCL6 (127020145): B-cell lymphoma 6 protein [K15618]
* BNIP3 (127018015): BCL2/adenovirus E1B 19 kDa protein-interacting protein 3 isoform X1 [K15464]
* ATG12 (127027508): ubiquitin-like protein ATG12 [K08336]
* GABARAPL2 (127021037): gamma-aminobutyric acid receptor-associated protein-like 2 [K08341]
* GABARAPL1 (127024693): gamma-aminobutyric acid receptor-associated protein-like 1 [K08341]
* CAT (127017184): catalase [K03781; EC 1.11.1.6]
* SOD2 (127015286): superoxide dismutase [Mn], mitochondrial isoform X1 [K04564; EC 1.15.1.1]
* ATM (127029791): serine-protein kinase ATM [K04728; EC 2.7.11.1]
* PCK1 (127023367): phosphoenolpyruvate carboxykinase, cytosolic [GTP] [K01596; EC 4.1.1.32]
* G6PC2 (127018312): glucose-6-phosphatase 2 isoform X1 [K01084; EC 3.1.3.9]
* G6PC3 (127026524): glucose-6-phosphatase 3 [K01084; EC 3.1.3.9]
* G6PC1 (127026538): glucose-6-phosphatase catalytic subunit 1 [K01084; EC 3.1.3.9]
* IL7R (127027731): interleukin-7 receptor subunit alpha [K05072]
* KLF2 (127025502): Krueppel-like factor 2 [K17845]
* S1PR1 (127018880): sphingosine 1-phosphate receptor 1 [K04288]
* S1PR4 (127025652): sphingosine 1-phosphate receptor 4 [K04293]
* RAG1 (127016551): V(D)J recombination-activating protein 1 [K10628; EC 2.3.2.27]
* RAG2 (127017363): V(D)J recombination-activating protein 2 [K10988]
* FBXO32 (127013599): F-box only protein 32 isoform X1 [K10305]
* FBXO25 (127014124): F-box only protein 25 isoform X1 [K10305]
